Flavobacterium_frigidarium_S25_bc21_testmultiplegenomes (TheMEMOLab/SalmonMicrobialGenomeAtlas_SMGA): Purine synthesis
Organism: Flavobacterium frigidarium
13 reactions and 11 genes.

reaction | equation | compartment | EC | gene rule | PMID
adenylsuccinate lyase | N6-(1,2-Dicarboxyethyl)-AMP ⇌ AMP + Fumarate | cytosol | 4.3.2.2 | Flavobacterium_frigidarium_S25_bc21__testmultiplegenomes.RAST.CDS.2569 or Flavobacterium_frigidarium_S25_bc21__testmultiplegenomes.RAST.CDS.2569 | -
adenylosuccinate lyase | (S)-2-[5-Amino-1-(5-phospho-D-ribosyl)imidazole-4-carboxamido]succinate ⇌ 5-Amino-1-(5-Phospho-D-ribosyl)imidazole-4-carboxamide + Fumarate | cytosol | 4.3.2.2 | Flavobacterium_frigidarium_S25_bc21__testmultiplegenomes.RAST.CDS.2569 | -
Phosphoribosylaminoimidazolecarboxamide Formyltransferase | 10-Formyltetrahydrofolate + 5-Amino-1-(5-Phospho-D-ribosyl)imidazole-4-carboxamide ⇌ 5-Formamido-1-(5-phospho-D-ribosyl)imidazole-4-carboxamide + 5,6,7,8-Tetrahydrofolate | cytosol | 2.1.2.3 | Flavobacterium_frigidarium_S25_bc21__testmultiplegenomes.RAST.CDS.1265 | -
IMP Cyclohydrolase | Water + IMP ⇌ 5-Formamido-1-(5-phospho-D-ribosyl)imidazole-4-carboxamide | cytosol | 2.1.2.3, 3.5.4.10 | Flavobacterium_frigidarium_S25_bc21__testmultiplegenomes.RAST.CDS.1265 | -
1-(5-Phosphoribosyl)-5-amino-4-imidazolecarboxamide:pyrophosphate phosphoribosyltransferase | 5-Amino-4-imidazolecarboxyamide + 5-Phospho-alpha-D-ribose 1-diphosphate → 5-Amino-1-(5-Phospho-D-ribosyl)imidazole-4-carboxamide + proton + Diphosphate | cytosol | - | Flavobacterium_frigidarium_S25_bc21__testmultiplegenomes.RAST.CDS.3051 | -
phosphoribosylaminoimidazole carboxylase (mutase rxn) | 5-amino-1-(5-phospho-D-ribosyl)imidazole-4-carboxylate ⇌ 5-phosphoribosyl-5-carboxyaminoimidazole | cytosol | 5.4.99.18 | Flavobacterium_frigidarium_S25_bc21__testmultiplegenomes.RAST.CDS.1156 | -
Glutamine Phosphoribosyldiphosphate Amidotransferase | L-glutamine + Water + 5-Phospho-alpha-D-ribose 1-diphosphate → L-glutamate + Diphosphate + 5-Phospho-beta-D-ribosylamine | cytosol | 2.4.2.14 | Flavobacterium_frigidarium_S25_bc21__testmultiplegenomes.RAST.CDS.1871 | -
phosphoribosylglycinamide synthetase | ATP + Glycine + 5-Phospho-beta-D-ribosylamine → ADP + N1-(5-Phospho-D-ribosyl)glycinamide + proton + hydrogenphosphate | cytosol | - | Flavobacterium_frigidarium_S25_bc21__testmultiplegenomes.RAST.CDS.1705 | -
phosphoribosylglycinamide formyltransferase, irreversible | 10-Formyltetrahydrofolate + N1-(5-Phospho-D-ribosyl)glycinamide → N2-Formyl-N1-(5-phospho-D-ribosyl)glycinamide + proton + 5,6,7,8-Tetrahydrofolate | cytosol | - | Flavobacterium_frigidarium_S25_bc21__testmultiplegenomes.RAST.CDS.1867 | -
Phosphoribosylformylglycinamidine Synthase | ATP + N2-Formyl-N1-(5-phospho-D-ribosyl)glycinamide + L-glutamine + Water → ADP + 2-(Formamido)-N1-(5-phospho-D-ribosyl)acetamidine + L-glutamate + proton + hydrogenphosphate | cytosol | 6.3.5.3 | Flavobacterium_frigidarium_S25_bc21__testmultiplegenomes.RAST.CDS.686 and Flavobacterium_frigidarium_S25_bc21__testmultiplegenomes.RAST.CDS.686 | -
phosphoribosylaminoimidazole synthase | ATP + 2-(Formamido)-N1-(5-phospho-D-ribosyl)acetamidine → ADP + 5-amino-1-(5-phospho-D-ribosyl)imidazole + 2 proton + hydrogenphosphate | cytosol | 6.3.3.1 | Flavobacterium_frigidarium_S25_bc21__testmultiplegenomes.RAST.CDS.795 | -
phosphoribosylaminoimidazole carboxylase | 5-amino-1-(5-phospho-D-ribosyl)imidazole + ATP + Bicarbonate → 5-phosphoribosyl-5-carboxyaminoimidazole + ADP + proton + hydrogenphosphate | cytosol | 6.3.4.18 | Flavobacterium_frigidarium_S25_bc21__testmultiplegenomes.RAST.CDS.1155 | -
phosphoribosylaminoimidazolesuccinocarboxamide synthase | 5-amino-1-(5-phospho-D-ribosyl)imidazole-4-carboxylate + L-aspartate + ATP → (S)-2-[5-Amino-1-(5-phospho-D-ribosyl)imidazole-4-carboxamido]succinate + ADP + proton + hydrogenphosphate | cytosol | 6.3.2.6 | Flavobacterium_frigidarium_S25_bc21__testmultiplegenomes.RAST.CDS.1405 | -